Organism: Ceratocystis platani. Proteins placed by automatic annotation (unreviewed entries).

Sub-pathway: L-arginine from L-ornithine and carbamoyl phosphate
Step 3 of 3: argininosuccinate lyase (EC 4.3.2.1). Genes: argx (CFO_g2533, A0A0F8B4C8)
  2-(N(omega)-L-arginino)succinate = fumarate + L-arginine [RHEA:24020]

Sub-pathway: N(2)-acetyl-L-ornithine from L-glutamate
Step 1 of 4: amino-acid N-acetyltransferase (EC 2.3.1.1). Genes: arg-14 (CFO_g71, A0A0F8DP68)
  L-glutamate + acetyl-CoA = N-acetyl-L-glutamate + CoA + H(+) [RHEA:24292]
Step 1 of 4: amino-acid N-acetyltransferase (EC 2.3.1.1); glutamate N-acetyltransferase (EC 2.3.1.35). Genes: CFO_g2177 (A0A0F8BSE3)
  L-glutamate + acetyl-CoA = N-acetyl-L-glutamate + CoA + H(+) [RHEA:24292]
  N(2)-acetyl-L-ornithine + L-glutamate = N-acetyl-L-glutamate + L-ornithine [RHEA:15349]
Step 2 of 4: acetylglutamate kinase (EC 2.7.2.8). Genes: arg-6 (CFO_g2850, A0A0F8B149)
  N-acetyl-L-glutamate + ATP = N-acetyl-L-glutamyl 5-phosphate + ADP [RHEA:14629]

Not placed at a step:
Other members. Genes: ARG1 (CFO_g5299, A0A0F8AWM5), arg-8 (CFO_g1095, A0A0F8D1C1)

Pathway: L-arginine biosynthesis (amino-acid biosynthesis) in Ceratocystis platani.
